Organism: Eragrostis tef
Source: PlantRegMap (part 2 of 7)
Method: promoter scan with the factor's binding motif, no further support

Genes with the motif in their promoter, continued:
maker-scaffold9016-snap-gene-0.31, maker-scaffold8157-augustus-gene-0.19, maker-scaffold3853-augustus-gene-1.31, maker-scaffold2025-snap-gene-1.58, maker-scaffold6608-augustus-gene-0.14, maker-scaffold5789-augustus-gene-0.27, maker-scaffold2804-snap-gene-1.25, maker-scaffold1732-snap-gene-0.50, maker-scaffold5362-augustus-gene-0.29, maker-scaffold15530-augustus-gene-0.9, maker-scaffold1532-snap-gene-0.31, maker-scaffold6039-augustus-gene-0.31, maker-scaffold105-augustus-gene-5.58, snap_masked-scaffold6162-abinit-gene-0.16, maker-scaffold3548-augustus-gene-2.50, maker-scaffold36-snap-gene-0.40, maker-scaffold2461-augustus-gene-1.23, maker-scaffold4284-snap-gene-1.41, augustus_masked-scaffold3858-abinit-gene-0.6, maker-scaffold4983-snap-gene-0.34, maker-scaffold7419-snap-gene-1.16, maker-scaffold762-snap-gene-2.48, maker-scaffold14600-augustus-gene-0.19, maker-scaffold5907-snap-gene-0.27, maker-scaffold99-snap-gene-1.45,
snap_masked-scaffold11835-abinit-gene-0.11, maker-scaffold12628-snap-gene-0.24, maker-scaffold2360-snap-gene-2.52, maker-scaffold1515-snap-gene-1.27, maker-scaffold10839-augustus-gene-0.21, maker-scaffold5864-augustus-gene-0.18, maker-scaffold5712-snap-gene-1.38, maker-scaffold3270-snap-gene-0.51, maker-scaffold939-augustus-gene-0.37, maker-scaffold6079-snap-gene-0.20, maker-scaffold3778-snap-gene-1.49, maker-scaffold3602-augustus-gene-0.33, maker-scaffold7269-augustus-gene-0.12, maker-scaffold4891-snap-gene-0.23, maker-scaffold4203-snap-gene-1.45, maker-scaffold546-snap-gene-0.43, maker-scaffold1935-snap-gene-2.8, maker-scaffold7513-snap-gene-0.5, maker-scaffold399-augustus-gene-1.26, maker-scaffold373-snap-gene-1.58, maker-scaffold3109-augustus-gene-0.18, maker-scaffold2878-snap-gene-1.37, maker-scaffold4660-augustus-gene-0.17, maker-scaffold2735-snap-gene-0.33, maker-scaffold8372-augustus-gene-0.37,
maker-scaffold2703-snap-gene-1.52, maker-scaffold8859-snap-gene-0.36, maker-scaffold8324-snap-gene-0.27, maker-scaffold3522-augustus-gene-1.57, maker-scaffold8367-augustus-gene-0.26, maker-scaffold9050-snap-gene-0.9, maker-scaffold2903-snap-gene-0.32, maker-scaffold2226-snap-gene-0.23, maker-scaffold933-augustus-gene-0.35, maker-scaffold1279-snap-gene-1.49, maker-scaffold111-snap-gene-0.29, maker-scaffold10960-snap-gene-1.40, maker-scaffold1522-augustus-gene-1.19, maker-scaffold5060-snap-gene-1.19, maker-scaffold1815-augustus-gene-0.36, maker-scaffold7126-augustus-gene-0.41, maker-scaffold3695-augustus-gene-1.8, maker-scaffold3042-snap-gene-0.46, maker-scaffold12706-snap-gene-0.51, maker-scaffold8224-augustus-gene-0.16, maker-scaffold5638-augustus-gene-0.33, maker-scaffold2396-augustus-gene-0.27, snap_masked-scaffold3707-abinit-gene-1.21, maker-scaffold1297-augustus-gene-0.38, maker-scaffold3506-augustus-gene-0.35,
augustus_masked-scaffold15072-abinit-gene-0.3, maker-scaffold501-augustus-gene-0.20, maker-scaffold1044-augustus-gene-1.37, maker-scaffold3009-snap-gene-0.36, maker-scaffold11922-snap-gene-0.33, maker-scaffold10083-snap-gene-0.19, snap_masked-scaffold722-abinit-gene-0.12, maker-scaffold585-augustus-gene-0.31, maker-scaffold1732-augustus-gene-1.26, maker-scaffold6947-augustus-gene-0.38, maker-scaffold2459-augustus-gene-0.32, maker-scaffold12959-augustus-gene-0.9, augustus_masked-scaffold2802-abinit-gene-0.1, maker-scaffold1524-augustus-gene-0.31, maker-scaffold255-snap-gene-0.27, maker-scaffold3116-snap-gene-3.26, maker-scaffold1894-augustus-gene-0.36, maker-scaffold3522-snap-gene-0.26, maker-scaffold4643-snap-gene-0.12, maker-scaffold1994-snap-gene-0.37, maker-scaffold1007-snap-gene-0.44, augustus_masked-scaffold3223-abinit-gene-1.5, maker-scaffold4033-augustus-gene-1.14, snap_masked-scaffold2466-abinit-gene-0.15, maker-scaffold655-snap-gene-0.30,
maker-scaffold1529-augustus-gene-0.30, maker-scaffold7938-augustus-gene-0.21, maker-scaffold5601-augustus-gene-0.34, maker-scaffold1597-snap-gene-1.42, snap_masked-scaffold1098-abinit-gene-1.18, maker-scaffold2400-snap-gene-2.45, maker-scaffold8367-augustus-gene-0.30, maker-scaffold2994-augustus-gene-0.34, maker-scaffold212-snap-gene-1.34, maker-scaffold610-augustus-gene-3.42, maker-scaffold3610-augustus-gene-0.18, maker-scaffold8279-snap-gene-0.37, maker-scaffold1051-augustus-gene-0.63, snap_masked-scaffold572-abinit-gene-2.25, maker-scaffold1466-snap-gene-0.36, maker-scaffold1728-snap-gene-0.42, maker-scaffold1577-snap-gene-1.46, snap_masked-scaffold5339-abinit-gene-0.24, maker-scaffold1224-snap-gene-0.27, augustus_masked-scaffold8604-abinit-gene-0.4, maker-scaffold9699-snap-gene-0.20, maker-scaffold4270-augustus-gene-0.25, maker-scaffold4685-snap-gene-0.51, snap_masked-scaffold12217-abinit-gene-0.4, snap_masked-scaffold3199-abinit-gene-0.10,
maker-scaffold5153-augustus-gene-0.48, snap_masked-scaffold4943-abinit-gene-0.2, snap_masked-scaffold941-abinit-gene-1.14, maker-scaffold3859-augustus-gene-0.20, maker-scaffold17729-augustus-gene-0.15, maker-scaffold1476-augustus-gene-0.41, augustus_masked-scaffold7196-abinit-gene-0.3, maker-scaffold6468-snap-gene-0.50, maker-scaffold8756-snap-gene-0.17, snap_masked-scaffold4919-abinit-gene-0.30, maker-scaffold1116-augustus-gene-0.37, maker-scaffold2706-snap-gene-0.39, maker-scaffold6238-augustus-gene-0.33, maker-scaffold13894-augustus-gene-0.12, maker-scaffold2972-snap-gene-0.25, maker-scaffold1697-augustus-gene-0.30, maker-scaffold1402-snap-gene-0.52, maker-scaffold11598-snap-gene-0.11, maker-scaffold9092-snap-gene-0.59, maker-scaffold8269-augustus-gene-0.38, maker-scaffold1367-augustus-gene-0.14, maker-scaffold3456-augustus-gene-0.21, maker-scaffold985-snap-gene-0.28, maker-scaffold4134-augustus-gene-0.17, maker-scaffold882-snap-gene-1.56,
maker-scaffold3774-snap-gene-0.16, snap_masked-scaffold3524-abinit-gene-1.24, maker-scaffold5374-augustus-gene-0.23, maker-scaffold2749-snap-gene-0.44, maker-scaffold1327-snap-gene-4.57, maker-scaffold2550-snap-gene-0.44, maker-scaffold105-snap-gene-0.39, maker-scaffold2046-augustus-gene-0.28, maker-scaffold1125-augustus-gene-0.28, maker-scaffold7220-snap-gene-0.37, maker-scaffold2299-augustus-gene-0.22, snap_masked-scaffold2684-abinit-gene-1.15, maker-scaffold1479-snap-gene-0.48, maker-scaffold7017-snap-gene-0.31, maker-scaffold1186-augustus-gene-1.23, snap_masked-scaffold3580-abinit-gene-1.13, maker-scaffold7915-snap-gene-0.12, maker-scaffold1913-snap-gene-0.48, augustus_masked-scaffold1253-abinit-gene-1.0, maker-scaffold17714-augustus-gene-0.5, maker-scaffold6642-augustus-gene-0.35, maker-scaffold304-augustus-gene-3.31, maker-scaffold4252-snap-gene-0.52, maker-scaffold9179-augustus-gene-0.12, maker-scaffold3873-augustus-gene-0.19,
maker-scaffold763-augustus-gene-1.24, augustus_masked-scaffold4324-abinit-gene-0.3, maker-scaffold18706-snap-gene-0.8, maker-scaffold4978-augustus-gene-0.27, maker-scaffold6246-snap-gene-0.23, maker-scaffold2847-augustus-gene-2.31, maker-scaffold9975-augustus-gene-0.45, maker-scaffold3097-snap-gene-0.32, snap_masked-scaffold1265-abinit-gene-0.30, snap_masked-scaffold2788-abinit-gene-1.22, snap_masked-scaffold5081-abinit-gene-0.18, snap_masked-scaffold1214-abinit-gene-0.22, maker-scaffold374-snap-gene-0.38, maker-scaffold929-snap-gene-0.27, maker-scaffold282-augustus-gene-1.33, maker-scaffold9225-snap-gene-0.20, maker-scaffold1420-snap-gene-0.38, maker-scaffold8547-snap-gene-0.27, maker-scaffold3280-snap-gene-0.41, maker-scaffold4523-snap-gene-0.45, snap_masked-scaffold2659-abinit-gene-0.16, maker-scaffold19468-augustus-gene-0.4, augustus_masked-scaffold11836-abinit-gene-0.3, maker-scaffold7455-snap-gene-0.22, maker-scaffold1062-snap-gene-0.35,
maker-scaffold1910-augustus-gene-0.25, maker-scaffold13581-snap-gene-0.9, snap_masked-scaffold4121-abinit-gene-0.10, maker-scaffold1341-augustus-gene-1.37, maker-scaffold4336-snap-gene-0.4, maker-scaffold1529-augustus-gene-0.28, maker-scaffold2551-snap-gene-0.41, maker-scaffold1389-augustus-gene-0.39, maker-scaffold5617-snap-gene-2.32, maker-scaffold10250-augustus-gene-0.30, maker-scaffold4965-augustus-gene-0.11, maker-scaffold3063-augustus-gene-1.53, maker-scaffold2368-augustus-gene-1.45, maker-scaffold2910-snap-gene-3.37, augustus_masked-scaffold10511-abinit-gene-0.0, augustus_masked-scaffold13065-abinit-gene-0.6, maker-scaffold4451-augustus-gene-2.56, maker-scaffold15813-snap-gene-0.20, maker-scaffold13089-snap-gene-0.18, maker-scaffold783-augustus-gene-2.23, maker-scaffold371-snap-gene-0.42, maker-scaffold8261-augustus-gene-0.25, maker-scaffold11832-snap-gene-0.24, maker-scaffold2092-augustus-gene-0.29, maker-scaffold1396-augustus-gene-0.24,
maker-scaffold5617-augustus-gene-1.52, maker-scaffold10791-snap-gene-0.35, maker-scaffold5795-augustus-gene-0.38, maker-scaffold5897-snap-gene-1.18, maker-scaffold8333-augustus-gene-0.18, maker-scaffold9457-snap-gene-0.7, maker-scaffold5357-snap-gene-0.43, maker-scaffold4122-snap-gene-0.40, augustus_masked-scaffold5752-abinit-gene-0.3, snap_masked-scaffold5567-abinit-gene-2.14, maker-scaffold1272-augustus-gene-1.35, maker-scaffold4165-snap-gene-0.35, maker-scaffold1639-augustus-gene-0.22, maker-scaffold5644-augustus-gene-0.30, augustus_masked-scaffold4910-abinit-gene-0.8, maker-scaffold7192-augustus-gene-0.39, snap_masked-scaffold4918-abinit-gene-0.18, maker-scaffold5973-snap-gene-0.38, augustus_masked-scaffold598-abinit-gene-0.9, maker-scaffold1008-snap-gene-1.34, maker-scaffold9738-snap-gene-0.27, snap_masked-scaffold12697-abinit-gene-0.9, maker-scaffold3250-snap-gene-1.29, maker-scaffold5524-augustus-gene-0.25, maker-scaffold2243-augustus-gene-0.21,
maker-scaffold4093-snap-gene-0.20, maker-scaffold1391-snap-gene-0.33, augustus_masked-scaffold5985-abinit-gene-0.5, snap_masked-scaffold105-abinit-gene-5.33, maker-scaffold106-snap-gene-1.35, maker-scaffold1534-snap-gene-0.18, maker-scaffold19442-augustus-gene-0.10, maker-scaffold10128-snap-gene-0.31, maker-scaffold2703-augustus-gene-1.48, maker-scaffold2264-snap-gene-0.52, augustus_masked-scaffold1023-abinit-gene-0.2, maker-scaffold1523-augustus-gene-1.45, maker-scaffold1514-augustus-gene-0.35, maker-scaffold14816-snap-gene-0.24, maker-scaffold3714-snap-gene-1.36, maker-scaffold7411-augustus-gene-0.23, maker-scaffold3628-augustus-gene-0.33, maker-scaffold4520-augustus-gene-0.21, maker-scaffold7170-augustus-gene-0.30, maker-scaffold779-snap-gene-0.32, maker-scaffold226-snap-gene-0.44, maker-scaffold814-augustus-gene-1.19, maker-scaffold12004-augustus-gene-0.8, snap_masked-scaffold5871-abinit-gene-0.22, augustus_masked-scaffold1280-abinit-gene-0.11,
maker-scaffold12477-snap-gene-0.21, augustus_masked-scaffold2471-abinit-gene-0.4, maker-scaffold1181-snap-gene-0.23, maker-scaffold1669-snap-gene-2.36, snap_masked-scaffold6881-abinit-gene-1.9, maker-scaffold8129-augustus-gene-0.15, maker-scaffold1405-augustus-gene-1.48, maker-scaffold16862-augustus-gene-0.10, maker-scaffold2163-augustus-gene-1.47, snap_masked-scaffold3846-abinit-gene-0.7, maker-scaffold5623-snap-gene-0.25, maker-scaffold3738-snap-gene-0.30, maker-scaffold4391-snap-gene-0.22, snap_masked-scaffold2876-abinit-gene-0.9, maker-scaffold12869-augustus-gene-0.14, maker-scaffold664-snap-gene-1.41, maker-scaffold4252-snap-gene-0.51, maker-scaffold5865-snap-gene-0.28, snap_masked-scaffold783-abinit-gene-1.19, maker-scaffold682-augustus-gene-0.33, maker-scaffold5344-snap-gene-0.13, augustus_masked-scaffold1464-abinit-gene-0.3, maker-scaffold9975-snap-gene-0.51, maker-scaffold1004-snap-gene-0.43, maker-scaffold1118-snap-gene-1.39,
maker-scaffold9878-snap-gene-0.14, maker-scaffold4766-augustus-gene-0.35, snap_masked-scaffold7458-abinit-gene-0.12, maker-scaffold165-augustus-gene-0.34, augustus_masked-scaffold5436-abinit-gene-0.8, maker-scaffold8451-snap-gene-0.34, maker-scaffold8652-augustus-gene-0.23, snap_masked-scaffold1851-abinit-gene-0.16, maker-scaffold2018-snap-gene-0.24, maker-scaffold1629-snap-gene-1.62, maker-scaffold8362-snap-gene-0.11, maker-scaffold3349-snap-gene-0.40, maker-scaffold2762-augustus-gene-0.34, maker-scaffold5472-snap-gene-0.39, maker-scaffold7686-snap-gene-0.39, snap_masked-scaffold14423-abinit-gene-0.4, augustus_masked-scaffold2638-abinit-gene-0.3, augustus_masked-scaffold8180-abinit-gene-0.0, maker-scaffold1329-augustus-gene-0.31, maker-scaffold7907-augustus-gene-0.6, snap_masked-scaffold171-abinit-gene-1.40, maker-scaffold7700-augustus-gene-0.30, maker-scaffold8324-augustus-gene-0.19, maker-scaffold8193-augustus-gene-0.20, maker-scaffold7921-augustus-gene-1.45,
maker-scaffold1429-augustus-gene-2.40, maker-scaffold1326-snap-gene-0.38, augustus_masked-scaffold12256-abinit-gene-0.2, maker-scaffold518-augustus-gene-0.20, maker-scaffold7158-augustus-gene-0.46, maker-scaffold3871-augustus-gene-0.4, maker-scaffold1794-snap-gene-1.47, maker-scaffold5155-augustus-gene-0.24, maker-scaffold1053-augustus-gene-0.19, maker-scaffold1029-snap-gene-0.31, snap_masked-scaffold5002-abinit-gene-0.31, snap_masked-scaffold1540-abinit-gene-0.10, maker-scaffold7167-snap-gene-1.18, maker-scaffold7030-snap-gene-0.52, maker-scaffold4944-snap-gene-1.51, snap_masked-scaffold90-abinit-gene-1.43, maker-scaffold12477-augustus-gene-0.16, maker-scaffold4117-augustus-gene-0.45, maker-scaffold1309-augustus-gene-2.45, snap_masked-scaffold2707-abinit-gene-0.13, maker-scaffold4607-augustus-gene-0.7, maker-scaffold2724-augustus-gene-0.47, snap_masked-scaffold4531-abinit-gene-0.12, maker-scaffold10335-snap-gene-0.12, maker-scaffold138-snap-gene-0.54,
maker-scaffold5898-snap-gene-0.35, maker-scaffold4435-snap-gene-0.63, maker-scaffold1115-snap-gene-0.33, maker-scaffold166-snap-gene-1.34, augustus_masked-scaffold8420-abinit-gene-0.3, maker-scaffold8314-augustus-gene-0.32, maker-scaffold5752-snap-gene-0.24, maker-scaffold2466-snap-gene-1.44, maker-scaffold1523-snap-gene-0.32, snap_masked-scaffold4380-abinit-gene-2.9, maker-scaffold4397-snap-gene-0.28, maker-scaffold94-augustus-gene-0.47, maker-scaffold2348-snap-gene-0.20, snap_masked-scaffold3406-abinit-gene-0.12, maker-scaffold4696-snap-gene-1.44, maker-scaffold591-augustus-gene-0.34, maker-scaffold5489-snap-gene-0.30, maker-scaffold1346-augustus-gene-4.16, maker-scaffold6156-snap-gene-0.8, maker-scaffold5506-augustus-gene-0.37, maker-scaffold1003-augustus-gene-2.20, maker-scaffold1136-snap-gene-1.19, maker-scaffold1056-augustus-gene-0.37, maker-scaffold3938-augustus-gene-0.15, maker-scaffold1515-augustus-gene-0.30,
snap_masked-scaffold6815-abinit-gene-0.16, maker-scaffold1008-snap-gene-0.45, maker-scaffold4392-snap-gene-0.39, maker-scaffold3737-augustus-gene-1.9, maker-scaffold5807-snap-gene-0.40, augustus_masked-scaffold475-abinit-gene-0.0, maker-scaffold1634-augustus-gene-0.24, maker-scaffold3074-augustus-gene-0.40, maker-scaffold2868-snap-gene-1.54, maker-scaffold2025-snap-gene-2.47, maker-scaffold7591-augustus-gene-1.34, maker-scaffold10845-snap-gene-0.21, augustus_masked-scaffold3866-abinit-gene-0.3, snap_masked-scaffold4682-abinit-gene-0.16, maker-scaffold5009-augustus-gene-0.37, maker-scaffold4636-snap-gene-1.51, maker-scaffold1523-snap-gene-2.50, maker-scaffold9475-snap-gene-0.17, maker-scaffold3042-augustus-gene-0.40, maker-scaffold5345-augustus-gene-0.30, maker-scaffold444-augustus-gene-1.35, maker-scaffold3266-augustus-gene-1.27, augustus_masked-scaffold624-abinit-gene-1.4, snap_masked-scaffold2777-abinit-gene-0.18, maker-scaffold449-snap-gene-1.42,
snap_masked-scaffold6986-abinit-gene-1.20, maker-scaffold6024-augustus-gene-0.19, maker-scaffold494-snap-gene-1.32, maker-scaffold5550-augustus-gene-1.40, maker-scaffold15522-snap-gene-0.3, maker-scaffold3306-snap-gene-0.48, maker-scaffold1628-augustus-gene-1.52, maker-scaffold22242-snap-gene-0.4, maker-scaffold4284-snap-gene-1.44, maker-scaffold7316-augustus-gene-0.12, maker-scaffold3869-snap-gene-0.26, maker-scaffold6368-snap-gene-0.29, maker-scaffold2880-augustus-gene-0.30, maker-scaffold9606-snap-gene-0.11, maker-scaffold7338-augustus-gene-0.33, maker-scaffold4273-augustus-gene-0.20, maker-scaffold4671-augustus-gene-0.35, maker-scaffold6508-augustus-gene-0.11, maker-scaffold568-augustus-gene-0.35, maker-scaffold4426-snap-gene-0.24, augustus_masked-scaffold974-abinit-gene-2.0, snap_masked-scaffold5121-abinit-gene-0.33, maker-scaffold6002-snap-gene-0.17, maker-scaffold21530-snap-gene-0.6, snap_masked-scaffold7686-abinit-gene-1.35,
maker-scaffold7713-snap-gene-0.25, maker-scaffold2727-augustus-gene-0.30, maker-scaffold357-augustus-gene-0.43, maker-scaffold6947-snap-gene-0.44, maker-scaffold2557-snap-gene-0.31, maker-scaffold4-augustus-gene-1.43, maker-scaffold2909-augustus-gene-0.25, maker-scaffold1642-augustus-gene-0.44, maker-scaffold2327-snap-gene-0.28, maker-scaffold8237-augustus-gene-0.18, maker-scaffold8149-augustus-gene-0.3, maker-scaffold8087-snap-gene-1.26, augustus_masked-scaffold9049-abinit-gene-0.0, snap_masked-scaffold1663-abinit-gene-0.16, maker-scaffold3473-augustus-gene-0.28, maker-scaffold4970-augustus-gene-0.36, maker-scaffold3682-snap-gene-0.33, maker-scaffold3861-augustus-gene-0.22, augustus_masked-scaffold4247-abinit-gene-0.11, maker-scaffold2164-augustus-gene-1.6, augustus_masked-scaffold8549-abinit-gene-0.9, maker-scaffold6101-snap-gene-1.28, snap_masked-scaffold10706-abinit-gene-0.22, maker-scaffold4458-snap-gene-0.12, maker-scaffold1322-snap-gene-0.46,
snap_masked-scaffold444-abinit-gene-1.17, maker-scaffold867-snap-gene-2.25, maker-scaffold3673-snap-gene-0.18, maker-scaffold3420-augustus-gene-0.36, augustus_masked-scaffold559-abinit-gene-0.6, maker-scaffold5048-snap-gene-0.15, maker-scaffold6207-augustus-gene-0.28, maker-scaffold2056-snap-gene-0.40, maker-scaffold7842-snap-gene-0.27, maker-scaffold2615-augustus-gene-1.34, maker-scaffold6407-snap-gene-0.33, maker-scaffold11836-augustus-gene-0.39, maker-scaffold357-snap-gene-0.49, augustus_masked-scaffold3070-abinit-gene-0.3, maker-scaffold1167-augustus-gene-0.15, augustus_masked-scaffold5884-abinit-gene-1.1, maker-scaffold2832-snap-gene-0.43, maker-scaffold988-augustus-gene-1.42, maker-scaffold13382-augustus-gene-0.9, maker-scaffold2378-snap-gene-0.22, maker-scaffold1022-snap-gene-0.28, snap_masked-scaffold5513-abinit-gene-1.15, maker-scaffold12901-snap-gene-0.7, maker-scaffold667-snap-gene-0.29, snap_masked-scaffold12589-abinit-gene-0.4,
maker-scaffold944-augustus-gene-1.37, maker-scaffold12409-snap-gene-0.24, augustus_masked-scaffold202-abinit-gene-3.5, maker-scaffold2855-snap-gene-0.46, snap_masked-scaffold9501-abinit-gene-0.8, augustus_masked-scaffold6096-abinit-gene-0.0, maker-scaffold2675-augustus-gene-0.34, snap_masked-scaffold4725-abinit-gene-1.21, augustus_masked-scaffold5912-abinit-gene-0.4, maker-scaffold1753-snap-gene-0.38, maker-scaffold7021-snap-gene-0.7, snap_masked-scaffold1171-abinit-gene-1.19, snap_masked-scaffold2510-abinit-gene-0.18, augustus_masked-scaffold6177-abinit-gene-0.2, maker-scaffold5348-snap-gene-0.32, snap_masked-scaffold3682-abinit-gene-1.16, maker-scaffold5437-augustus-gene-0.22, maker-scaffold3652-snap-gene-0.42, maker-scaffold525-augustus-gene-2.27, maker-scaffold561-snap-gene-1.58, snap_masked-scaffold2707-abinit-gene-0.17, maker-scaffold165-snap-gene-1.48, maker-scaffold1515-augustus-gene-0.27, maker-scaffold12443-augustus-gene-0.6, snap_masked-scaffold727-abinit-gene-0.14,
maker-scaffold4129-augustus-gene-0.28, snap_masked-scaffold2422-abinit-gene-1.30, snap_masked-scaffold17423-abinit-gene-0.1, maker-scaffold4838-augustus-gene-0.26, maker-scaffold434-augustus-gene-2.16, maker-scaffold5383-augustus-gene-0.37, maker-scaffold735-augustus-gene-0.43, augustus_masked-scaffold4628-abinit-gene-0.16, maker-scaffold1285-augustus-gene-0.28, maker-scaffold2107-augustus-gene-1.13, maker-scaffold21-augustus-gene-2.32, augustus_masked-scaffold2629-abinit-gene-0.1, maker-scaffold2994-augustus-gene-0.31, maker-scaffold2910-augustus-gene-0.30, maker-scaffold3135-snap-gene-0.31, maker-scaffold1579-augustus-gene-0.32, maker-scaffold250-snap-gene-0.28, maker-scaffold4438-snap-gene-0.41, augustus_masked-scaffold4886-abinit-gene-0.0, maker-scaffold647-snap-gene-2.49, maker-scaffold1214-augustus-gene-1.20, maker-scaffold3784-augustus-gene-0.40, maker-scaffold11854-augustus-gene-0.14, maker-scaffold105-augustus-gene-3.49, snap_masked-scaffold3121-abinit-gene-0.2,
maker-scaffold6201-augustus-gene-0.23, maker-scaffold1023-augustus-gene-0.40, maker-scaffold1824-snap-gene-0.57, maker-scaffold6644-augustus-gene-0.10, maker-scaffold337-augustus-gene-0.32, maker-scaffold8012-snap-gene-1.44, maker-scaffold3167-augustus-gene-0.36, maker-scaffold5861-augustus-gene-1.23, maker-scaffold4604-augustus-gene-1.27, maker-scaffold2718-snap-gene-0.40, maker-scaffold1508-snap-gene-0.28, maker-scaffold12240-snap-gene-0.17, maker-scaffold2533-snap-gene-0.30, augustus_masked-scaffold19644-abinit-gene-0.1, maker-scaffold1387-snap-gene-0.45, maker-scaffold1156-augustus-gene-0.36, maker-scaffold10177-snap-gene-0.24, maker-scaffold1820-snap-gene-0.44, maker-scaffold1813-augustus-gene-1.26, maker-scaffold4-snap-gene-0.21, maker-scaffold722-snap-gene-3.36, maker-scaffold1854-snap-gene-0.17, maker-scaffold2575-augustus-gene-1.21, snap_masked-scaffold1813-abinit-gene-0.12, maker-scaffold3116-augustus-gene-2.41,
maker-scaffold4656-augustus-gene-0.10, maker-scaffold11212-snap-gene-0.29, maker-scaffold10119-snap-gene-0.6, maker-scaffold5861-snap-gene-0.44, maker-scaffold2910-snap-gene-1.56, augustus_masked-scaffold7128-abinit-gene-1.2, augustus_masked-scaffold3074-abinit-gene-0.8, maker-scaffold1093-snap-gene-1.7, snap_masked-scaffold6775-abinit-gene-0.36, maker-scaffold5159-augustus-gene-0.32, maker-scaffold2847-snap-gene-0.29, augustus_masked-scaffold1515-abinit-gene-0.3, maker-scaffold1758-snap-gene-0.23, maker-scaffold445-snap-gene-1.37, maker-scaffold10085-snap-gene-0.38, augustus_masked-scaffold3389-abinit-gene-1.5, maker-scaffold6407-augustus-gene-0.24, augustus_masked-scaffold362-abinit-gene-0.8, maker-scaffold4305-snap-gene-0.40, maker-scaffold355-augustus-gene-1.15, maker-scaffold6146-augustus-gene-0.24, maker-scaffold8236-snap-gene-1.11, snap_masked-scaffold7837-abinit-gene-0.20, maker-scaffold5079-augustus-gene-0.26, augustus_masked-scaffold9168-abinit-gene-0.4,
maker-scaffold2449-augustus-gene-0.37, maker-scaffold8667-augustus-gene-0.13, maker-scaffold5350-augustus-gene-0.48, maker-scaffold4482-augustus-gene-0.18, snap_masked-scaffold4-abinit-gene-1.29, maker-scaffold3145-augustus-gene-0.24, maker-scaffold2192-augustus-gene-1.33, maker-scaffold599-snap-gene-1.48, maker-scaffold6158-augustus-gene-0.41, maker-scaffold8431-snap-gene-0.24, maker-scaffold2261-snap-gene-1.53, augustus_masked-scaffold3992-abinit-gene-0.7, maker-scaffold2028-snap-gene-2.36, augustus_masked-scaffold1309-abinit-gene-2.10, maker-scaffold8236-augustus-gene-0.23, augustus_masked-scaffold6425-abinit-gene-1.11, maker-scaffold7165-snap-gene-0.31, maker-scaffold4485-augustus-gene-0.15, maker-scaffold3462-snap-gene-0.27, maker-scaffold479-snap-gene-0.36, maker-scaffold2791-augustus-gene-0.29, maker-scaffold3548-augustus-gene-1.40, augustus_masked-scaffold62-abinit-gene-1.1, maker-scaffold304-augustus-gene-0.26, augustus_masked-scaffold6425-abinit-gene-3.1,
maker-scaffold1345-augustus-gene-0.43, maker-scaffold3360-snap-gene-0.24, maker-scaffold1388-snap-gene-0.27, maker-scaffold3835-snap-gene-0.35, maker-scaffold2045-snap-gene-1.39, maker-scaffold1229-snap-gene-0.36, maker-scaffold3337-augustus-gene-0.35, maker-scaffold1996-snap-gene-2.42, maker-scaffold19144-augustus-gene-0.6, maker-scaffold409-augustus-gene-1.42, maker-scaffold2056-snap-gene-0.37, maker-scaffold2176-snap-gene-1.56, maker-scaffold10437-augustus-gene-0.20, maker-scaffold4594-snap-gene-0.32, maker-scaffold8933-snap-gene-0.9, maker-scaffold2373-snap-gene-0.28, maker-scaffold2688-snap-gene-0.59, augustus_masked-scaffold362-abinit-gene-1.9, maker-scaffold1570-augustus-gene-0.36, maker-scaffold15942-augustus-gene-0.21, maker-scaffold6492-augustus-gene-0.49, augustus_masked-scaffold2904-abinit-gene-0.9, augustus_masked-scaffold3349-abinit-gene-0.8, augustus_masked-scaffold2703-abinit-gene-1.17, snap_masked-scaffold2897-abinit-gene-0.18,
maker-scaffold6083-snap-gene-0.21, augustus_masked-scaffold4730-abinit-gene-1.6, maker-scaffold346-snap-gene-0.30, maker-scaffold867-snap-gene-0.45, snap_masked-scaffold11489-abinit-gene-0.7, augustus_masked-scaffold449-abinit-gene-0.5, snap_masked-scaffold3524-abinit-gene-4.5, maker-scaffold5212-augustus-gene-0.5, maker-scaffold868-snap-gene-1.30, maker-scaffold4687-snap-gene-1.48, maker-scaffold10706-snap-gene-0.31, snap_masked-scaffold589-abinit-gene-1.6, augustus_masked-scaffold10714-abinit-gene-0.0, maker-scaffold7436-augustus-gene-0.11, maker-scaffold4671-augustus-gene-1.40, maker-scaffold711-augustus-gene-0.31, maker-scaffold8270-snap-gene-0.54, maker-scaffold738-augustus-gene-1.35, augustus_masked-scaffold556-abinit-gene-0.8, maker-scaffold4128-augustus-gene-0.36, maker-scaffold7713-augustus-gene-0.23, snap_masked-scaffold883-abinit-gene-2.15, maker-scaffold21433-augustus-gene-0.7, maker-scaffold2217-snap-gene-0.41, maker-scaffold843-snap-gene-0.28,
maker-scaffold2121-snap-gene-0.29, maker-scaffold5062-snap-gene-1.26, maker-scaffold5164-snap-gene-0.57, maker-scaffold3591-augustus-gene-0.32, maker-scaffold5502-snap-gene-0.25, maker-scaffold2975-snap-gene-3.40, maker-scaffold2300-snap-gene-1.19, maker-scaffold4957-augustus-gene-0.9, augustus_masked-scaffold16240-abinit-gene-0.2, maker-scaffold2706-augustus-gene-0.36, augustus_masked-scaffold1587-abinit-gene-1.0, snap_masked-scaffold11304-abinit-gene-0.5, maker-scaffold10380-snap-gene-0.42, maker-scaffold1569-augustus-gene-0.17, maker-scaffold2025-augustus-gene-1.41, maker-scaffold3213-snap-gene-1.54, snap_masked-scaffold2910-abinit-gene-2.11, maker-scaffold2092-augustus-gene-0.28, augustus_masked-scaffold6884-abinit-gene-0.3, maker-scaffold2876-snap-gene-0.18, maker-scaffold1303-augustus-gene-1.20, maker-scaffold1781-augustus-gene-0.16, maker-scaffold21940-augustus-gene-0.2, maker-scaffold1579-snap-gene-0.41, maker-scaffold1825-snap-gene-0.28,
maker-scaffold48-augustus-gene-2.35, maker-scaffold2083-snap-gene-0.8, maker-scaffold1146-augustus-gene-1.31, snap_masked-scaffold4798-abinit-gene-0.21, maker-scaffold11728-augustus-gene-0.4, maker-scaffold1504-snap-gene-0.37, maker-scaffold1641-augustus-gene-0.35, maker-scaffold3949-snap-gene-0.30, augustus_masked-scaffold3225-abinit-gene-0.5, maker-scaffold568-snap-gene-0.51, maker-scaffold1494-augustus-gene-0.18, maker-scaffold4621-snap-gene-0.39, maker-scaffold2895-snap-gene-0.31, maker-scaffold6052-snap-gene-0.48, augustus_masked-scaffold1278-abinit-gene-0.5, maker-scaffold1585-augustus-gene-0.35, maker-scaffold6656-snap-gene-0.18, maker-scaffold6672-snap-gene-0.33, maker-scaffold2606-snap-gene-1.23, maker-scaffold2416-snap-gene-0.10, augustus_masked-scaffold973-abinit-gene-2.3, maker-scaffold5458-augustus-gene-0.31, augustus_masked-scaffold7765-abinit-gene-0.9, maker-scaffold5306-augustus-gene-1.34, maker-scaffold3126-snap-gene-1.16,
maker-scaffold6207-augustus-gene-1.17, maker-scaffold806-augustus-gene-1.41, snap_masked-scaffold6059-abinit-gene-0.12, maker-scaffold6957-snap-gene-0.29, maker-scaffold6231-snap-gene-0.35, snap_masked-scaffold11367-abinit-gene-0.26, maker-scaffold1022-augustus-gene-0.26, snap_masked-scaffold1999-abinit-gene-0.20, maker-scaffold3685-snap-gene-0.38, maker-scaffold9016-snap-gene-0.34, snap_masked-scaffold548-abinit-gene-1.8, maker-scaffold3365-snap-gene-2.35, maker-scaffold2600-augustus-gene-2.31, maker-scaffold8228-augustus-gene-0.31, maker-scaffold1534-augustus-gene-0.13, maker-scaffold4288-augustus-gene-1.29, maker-scaffold1849-snap-gene-1.50, maker-scaffold3579-snap-gene-0.27, maker-scaffold371-augustus-gene-0.36, maker-scaffold1997-snap-gene-0.23, maker-scaffold51-snap-gene-1.62, snap_masked-scaffold7242-abinit-gene-0.9, snap_masked-scaffold2393-abinit-gene-0.21, maker-scaffold10560-snap-gene-0.35, maker-scaffold5133-snap-gene-0.37,
maker-scaffold1210-snap-gene-0.34, maker-scaffold2697-augustus-gene-0.39, maker-scaffold9069-augustus-gene-0.22, maker-scaffold346-snap-gene-1.46, maker-scaffold1300-augustus-gene-3.40, maker-scaffold5675-snap-gene-0.39, maker-scaffold5682-snap-gene-0.55, maker-scaffold627-snap-gene-0.40, snap_masked-scaffold559-abinit-gene-0.11, augustus_masked-C8539865-abinit-gene-0.0, augustus_masked-scaffold171-abinit-gene-1.5, maker-scaffold5804-augustus-gene-1.37, maker-scaffold2118-augustus-gene-1.28, maker-scaffold2074-snap-gene-3.43, maker-scaffold309-snap-gene-0.26, maker-scaffold89-augustus-gene-1.37, maker-scaffold3913-augustus-gene-0.12, maker-scaffold589-snap-gene-1.19, maker-scaffold7301-snap-gene-0.22, maker-scaffold1372-snap-gene-0.34, maker-scaffold5681-augustus-gene-0.32, maker-scaffold11438-augustus-gene-0.26, augustus_masked-scaffold875-abinit-gene-0.3, maker-scaffold5807-augustus-gene-0.27, maker-scaffold2749-augustus-gene-1.13

Regulon: maker-scaffold7926-augustus-gene-0.14 targets
